Organism: Coffea canephora
Source: MapMan bin assignment (PLAZA 5.0)

Genes assigned to this bin (1):
- Cc02_g08190

MapMan bin: RNA biosynthesis > RNA polymerase II-dependent transcription > transcription elongation > ELONGATOR transcription elongation complex > component ELP1
Identifier: 15.3.5.2.1
Parent bin: RNA biosynthesis > RNA polymerase II-dependent transcription > transcription elongation > ELONGATOR transcription elongation complex
